Arginine and proline metabolism - Xanthomonas vesicatoria
KEGG pathway xve00330
Organism: Xanthomonas vesicatoria (Prokaryotes > Bacteria > other Gammaproteobacteria > Xanthomonas)
Genes are placed on KEGG's reference pathway by orthology. The organism may not use every step.
Class: Metabolism > Amino acid metabolism

[Proline biosynthesis, glutamate => proline (module M00015, complete in this genome)]
1. L-Glutamate => L-Glutamyl 5-phosphate. ATP + L-Glutamate <=> ADP + L-Glutamyl 5-phosphate (R00239, EC 2.7.2.11). Catalysed by glutamate 5-kinase: BJD12_02770.
2. L-Glutamyl 5-phosphate => L-Glutamate 5-semialdehyde. L-Glutamate 5-semialdehyde + Orthophosphate + NADP+ <=> L-Glutamyl 5-phosphate + NADPH + H+ (R03313, EC 1.2.1.41). Catalysed by glutamate-5-semialdehyde dehydrogenase: BJD12_02765.
3. L-Glutamate 5-semialdehyde <=> (S)-1-Pyrroline-5-carboxylate. L-Glutamate 5-semialdehyde <=> (S)-1-Pyrroline-5-carboxylate + H2O (R03314). Non-enzymatic.
4. (S)-1-Pyrroline-5-carboxylate <=> L-Proline. L-Proline + NADP+ <=> (S)-1-Pyrroline-5-carboxylate + NADPH + H+ (R01251, EC 1.5.1.2). Catalysed by pyrroline-5-carboxylate reductase: BJD12_05510.

[Proline degradation, proline => glutamate (module M00970, complete in this genome)]
1. L-Proline => (S)-1-Pyrroline-5-carboxylate. L-Proline + Quinone <=> (S)-1-Pyrroline-5-carboxylate + Hydroquinone (R01253, EC 1.5.5.2). Catalysed by RHH-type transcriptional regulator, proline utilization regulon repressor / proline dehydrogenase / delta 1-pyrroline-5-carboxylate dehydrogenase: BJD12_10300.
2. (S)-1-Pyrroline-5-carboxylate <=> L-Glutamate 5-semialdehyde. L-Glutamate 5-semialdehyde <=> (S)-1-Pyrroline-5-carboxylate + H2O (R03314). Non-enzymatic.
3. L-Glutamate 5-semialdehyde => L-Glutamate. L-Glutamate 5-semialdehyde + NADP+ + H2O <=> L-Glutamate + NADPH + H+ (R13148, EC 1.2.1.88). Catalysed by RHH-type transcriptional regulator, proline utilization regulon repressor / proline dehydrogenase / delta 1-pyrroline-5-carboxylate dehydrogenase: BJD12_10300.

[Polyamine biosynthesis, arginine => agmatine => putrescine => spermidine (module M00133, partly present)]
1. L-Arginine => Agmatine. L-Arginine <=> Agmatine + CO2 (R00566, EC 4.1.1.19). Catalysed by arginine decarboxylase: BJD12_10475.
2. Agmatine => Putrescine. Reaction R01157. No gene is listed for this step.
3. New starting compound: S-Adenosyl-L-methionine => S-Adenosylmethioninamine. S-Adenosyl-L-methionine + H+ <=> S-Adenosylmethioninamine + CO2 (R00178, EC 4.1.1.50). Catalysed by S-adenosylmethionine decarboxylase: BJD12_15070.
4. S-Adenosylmethioninamine + Putrescine => Spermidine. S-Adenosylmethioninamine + Putrescine <=> 5'-Methylthioadenosine + Spermidine (R01920, EC 2.5.1.16). Catalysed by spermidine synthase: BJD12_10480, BJD12_21345.

[GABA biosynthesis, eukaryotes, putrescine => GABA (module M00135, partly present)]
1. Putrescine => N-Acetylputrescine. Reaction R01156. No gene is listed for this step.
2. N-Acetylputrescine => N4-Acetylaminobutanal. N-Acetylputrescine + H2O + Oxygen <=> N4-Acetylaminobutanal + Ammonia + Hydrogen peroxide (R04025, EC 1.4.3.4). Catalysed by monoamine oxidase: BJD12_08100.
3. N4-Acetylaminobutanal => 4-Acetamidobutanoate. N4-Acetylaminobutanal + NAD+ + H2O <=> 4-Acetamidobutanoate + NADH + H+ (R05050, EC 1.2.1.3). Catalysed by aldehyde dehydrogenase (NAD+): BJD12_17325.
4. 4-Acetamidobutanoate => 4-Aminobutanoate. Reaction R01987. No gene is listed for this step.

[Further reactions]
- gamma-L-Glutamylputrescine => gamma-Glutamyl-gamma-aminobutyraldehyde. gamma-L-Glutamylputrescine + H2O + Oxygen <=> gamma-Glutamyl-gamma-aminobutyraldehyde + Ammonia + Hydrogen peroxide (R07415, EC 1.4.3.-). Catalysed by gamma-glutamylputrescine oxidase: BJD12_03360.
- (S)-1-Pyrroline-5-carboxylate <=> L-Proline. L-Proline + NAD+ <=> (S)-1-Pyrroline-5-carboxylate + NADH + H+ (R01248, EC 1.5.1.2). Catalysed by pyrroline-5-carboxylate reductase: BJD12_05510.
- L-Arginine => L-Ornithine. L-Arginine + H2O <=> L-Ornithine + Urea (R00551, EC 3.5.3.1). Catalysed by arginase: BJD12_10765.
- 4-Guanidinobutanamide => 4-Guanidinobutanoate. 4-Guanidinobutanamide + H2O <=> 4-Guanidinobutanoate + Ammonia (R03180, EC 3.5.1.4). Catalysed by amidase: BJD12_17960.
- N-Carbamoylputrescine => Putrescine. N-Carbamoylputrescine + H2O <=> Putrescine + CO2 + Ammonia (R01152, EC 3.5.1.53). Catalysed by N-carbamoylputrescine amidase: BJD12_02545.
- 4-Aminobutyraldehyde => 4-Aminobutanoate. 4-Aminobutyraldehyde + NADP+ + H2O <=> 4-Aminobutanoate + NADPH + H+ (R01986, EC 1.2.1.3). Catalysed by aldehyde dehydrogenase (NAD+): BJD12_17325.
- 4-Aminobutyraldehyde => 4-Aminobutanoate. 4-Aminobutyraldehyde + NAD+ + H2O <=> 4-Aminobutanoate + NADH + H+ (R02549, EC 1.2.1.3). Catalysed by aldehyde dehydrogenase (NAD+): BJD12_17325.
- Putrescine => 4-Aminobutyraldehyde. Putrescine + Pyruvate <=> 4-Aminobutyraldehyde + L-Alanine (R08714, EC 2.6.1.113). Catalysed by putrescine---pyruvate transaminase: BJD12_03335.
- Creatinine => N-Methylhydantoin. Creatinine + H2O <=> N-Methylhydantoin + Ammonia (R02922, EC 3.5.4.21). Catalysed by cytosine/creatinine deaminase: BJD12_16045.
- L-Glutamate 5-semialdehyde => L-Glutamate. L-Glutamate 5-semialdehyde + NAD+ + H2O <=> L-Glutamate + NADH + H+ (R00245, EC 1.2.1.88). Catalysed by RHH-type transcriptional regulator, proline utilization regulon repressor / proline dehydrogenase / delta 1-pyrroline-5-carboxylate dehydrogenase: BJD12_10300.
- (S)-1-Pyrroline-5-carboxylate => L-Glutamate. (S)-1-Pyrroline-5-carboxylate + NAD+ + 2 H2O <=> L-Glutamate + NADH + H+ (R00707, EC 1.2.1.88). Catalysed by RHH-type transcriptional regulator, proline utilization regulon repressor / proline dehydrogenase / delta 1-pyrroline-5-carboxylate dehydrogenase: BJD12_10300.
- L-Proline => Hydroxyproline. L-Proline + 2-Oxoglutarate + Oxygen <=> Hydroxyproline + Succinate + CO2 (R01252, EC 1.14.11.2). Catalysed by prolyl 4-hydroxylase: BJD12_16305.
- L-1-Pyrroline-3-hydroxy-5-carboxylate => Hydroxyproline. Hydroxyproline + NAD+ <=> L-1-Pyrroline-3-hydroxy-5-carboxylate + NADH + H+ (R03291, EC 1.5.1.2). Catalysed by pyrroline-5-carboxylate reductase: BJD12_05510.
- L-1-Pyrroline-3-hydroxy-5-carboxylate => Hydroxyproline. Hydroxyproline + NADP+ <=> L-1-Pyrroline-3-hydroxy-5-carboxylate + NADPH + H+ (R03293, EC 1.5.1.2). Catalysed by pyrroline-5-carboxylate reductase: BJD12_05510.
- L-4-Hydroxyglutamate semialdehyde => L-erythro-4-Hydroxyglutamate. L-erythro-4-Hydroxyglutamate + NADH + H+ <=> L-4-Hydroxyglutamate semialdehyde + NAD+ + H2O (R05051, EC 1.2.1.88). Catalysed by RHH-type transcriptional regulator, proline utilization regulon repressor / proline dehydrogenase / delta 1-pyrroline-5-carboxylate dehydrogenase: BJD12_10300.
- L-1-Pyrroline-3-hydroxy-5-carboxylate => L-erythro-4-Hydroxyglutamate. L-1-Pyrroline-3-hydroxy-5-carboxylate + NAD+ + 2 H2O <=> L-erythro-4-Hydroxyglutamate + NADH + H+ (R04444, EC 1.2.1.88). Catalysed by RHH-type transcriptional regulator, proline utilization regulon repressor / proline dehydrogenase / delta 1-pyrroline-5-carboxylate dehydrogenase: BJD12_10300.
- L-1-Pyrroline-3-hydroxy-5-carboxylate => L-erythro-4-Hydroxyglutamate. L-1-Pyrroline-3-hydroxy-5-carboxylate + NADP+ + 2 H2O <=> L-erythro-4-Hydroxyglutamate + NADPH + H+ (R04445, EC 1.2.1.88). Catalysed by RHH-type transcriptional regulator, proline utilization regulon repressor / proline dehydrogenase / delta 1-pyrroline-5-carboxylate dehydrogenase: BJD12_10300.
- Peptide => L-Proline. Peptide + H2O <=> L-Proline + Peptide (R00135, EC 3.4.11.5). Catalysed by proline iminopeptidase: BJD12_17460.

[Modules complete in this genome]
- Proline biosynthesis, glutamate => proline (M00015)
- Proline degradation, proline => glutamate (M00970)
